A KEGG organism pathway
Organism: Immundisolibacter cernigliae (Prokaryotes > Bacteria > other Gammaproteobacteria > Immundisolibacter)
The steps and any description are KEGG's general ones. This genome's genes are matched to them by orthology.

Reaction sequence 1 (genes listed for only part of it):
Step 1: Acetyl-CoA + Oxaloacetate <=> Citrate. Citrate + CoA <=> Acetyl-CoA + H2O + Oxaloacetate (R00351, EC 2.3.3.1). Catalysed by citrate synthase: PG2T_01850, gltA (PG2T_15210).
Step 2: Citrate <=> cis-Aconitate. Citrate <=> cis-Aconitate + H2O (R01325, EC 4.2.1.3). Catalysed by aconitate hydratase: PG2T_04450.
Step 3: cis-Aconitate <=> Isocitrate. Isocitrate <=> cis-Aconitate + H2O (R01900, EC 4.2.1.3). Catalysed by aconitate hydratase: PG2T_04450.
Step 4: Isocitrate => Glyoxylate. Reaction R00479. No gene is listed for this step.
Step 5: Acetyl-CoA + Glyoxylate => (S)-Malate. Reaction R00472 or R00473 then R10612. No gene is listed for this step.
Step 6: (S)-Malate <=> Oxaloacetate. (S)-Malate + NAD+ <=> Oxaloacetate + NADH + H+ (R00342, EC 1.1.1.37). Catalysed by malate dehydrogenase: PG2T_13255.

Reaction sequence 2:
Step 1: Propanoyl-CoA => (S)-Methylmalonyl-CoA. ATP + Propanoyl-CoA + HCO3- <=> ADP + Orthophosphate + (S)-Methylmalonyl-CoA (R01859, EC 6.4.1.3). Catalysed by propionyl-CoA carboxylase beta subunit: PG2T_15215.
Step 2: (S)-Methylmalonyl-CoA => (R)-Methylmalonyl-CoA. (R)-Methylmalonyl-CoA <=> (S)-Methylmalonyl-CoA (R02765, EC 5.1.99.1). Catalysed by methylmalonyl-CoA/ethylmalonyl-CoA epimerase: PG2T_15225.
Step 3: (R)-Methylmalonyl-CoA <=> Succinyl-CoA (R00833, EC 5.4.99.2). Catalysed by methylmalonyl-CoA mutase: PG2T_13765.

Further reactions:
Acetyl-CoA => Acetoacetyl-CoA. 2 Acetyl-CoA <=> CoA + Acetoacetyl-CoA (R00238, EC 2.3.1.9). Catalysed by acetyl-CoA C-acetyltransferase: PG2T_12280, PG2T_14085.
Acetoacetyl-CoA => (R)-3-Hydroxybutanoyl-CoA. (R)-3-Hydroxybutanoyl-CoA + NADP+ <=> Acetoacetyl-CoA + NADPH + H+ (R01977, EC 1.1.1.36). Catalysed by acetoacetyl-CoA reductase: PG2T_01835.
(2S)-Ethylmalonyl-CoA <=> (2R)-Ethylmalonyl-CoA (R09979, EC 5.1.99.1). Catalysed by methylmalonyl-CoA/ethylmalonyl-CoA epimerase: PG2T_15225.
(2S)-Methylsuccinyl-CoA => 2-Methylfumaryl-CoA. (2S)-Methylsuccinyl-CoA + Electron-transferring flavoprotein <=> 2-Methylfumaryl-CoA + Reduced electron-transferring flavoprotein (R09293, EC 1.3.8.12). Catalysed by (2S)-methylsuccinyl-CoA dehydrogenase: PG2T_00815.
Glycolate + Oxygen <=> Glyoxylate + Hydrogen peroxide (R00475, EC 1.1.3.15). Catalysed by glycolate dehydrogenase FAD-linked subunit: PG2T_02595; glycolate dehydrogenase FAD-binding subunit: glcE (PG2T_02590); glycolate dehydrogenase iron-sulfur subunit: glcF (PG2T_01105).
Glyoxylate + L-Glutamate => 2-Oxoglutarate + Glycine. Glycine + 2-Oxoglutarate <=> Glyoxylate + L-Glutamate (R00372, EC 2.6.1.44). Catalysed by alanine-glyoxylate transaminase / serine-glyoxylate transaminase / serine-pyruvate transaminase: PG2T_15000.
Glyoxylate => Glycine. L-Alanine + Glyoxylate <=> Pyruvate + Glycine (R00369, EC 2.6.1.44). Catalysed by alanine-glyoxylate transaminase / serine-glyoxylate transaminase / serine-pyruvate transaminase: PG2T_15000.
Glycine => L-Serine. 5,10-Methylenetetrahydrofolate + Glycine + H2O <=> Tetrahydrofolate + L-Serine (R00945, EC 2.1.2.1). Catalysed by glycine hydroxymethyltransferase: glyA (PG2T_09895).
L-Serine + Glyoxylate <=> Hydroxypyruvate + Glycine (R00588, EC 2.6.1.45). Catalysed by alanine-glyoxylate transaminase / serine-glyoxylate transaminase / serine-pyruvate transaminase: PG2T_15000.
Glycine => Ammonia. Glycine + Tetrahydrofolate + NAD+ <=> 5,10-Methylenetetrahydrofolate + Ammonia + CO2 + NADH + H+ (R01221, EC 1.4.1.27). Catalysed by glycine cleavage system P protein (glycine dehydrogenase) subunit 1: PG2T_12150; glycine cleavage system P protein (glycine dehydrogenase) subunit 2: PG2T_07675; dihydrolipoyl dehydrogenase: PG2T_11975, PG2T_12515; glycine cleavage system T protein (aminomethyltransferase): gcvT (PG2T_12140); glycine cleavage system H protein: PG2T_12145.
Glycolate => Glyoxylate. Glycolate + Acceptor <=> Glyoxylate + Reduced acceptor (R00476, EC 1.1.99.14). Catalysed by glycolate dehydrogenase FAD-linked subunit: PG2T_02595; glycolate dehydrogenase FAD-binding subunit: glcE; glycolate dehydrogenase iron-sulfur subunit: glcF.
L-Glutamate => L-Glutamine. ATP + L-Glutamate + Ammonia <=> ADP + Orthophosphate + L-Glutamine (R00253, EC 6.3.1.2). Catalysed by glutamine synthetase: glnA (PG2T_04840).
Acetate => Acetyl-CoA. ATP + Acetate + CoA <=> AMP + Diphosphate + Acetyl-CoA (R00235, EC 6.2.1.1). Catalysed by acetyl-CoA synthetase: PG2T_02460, PG2T_04885.
4-Hydroxy-2-oxoglutarate <=> Pyruvate + Glyoxylate (R00470, EC 4.1.3.42). Catalysed by 2-dehydro-3-deoxyphosphogluconate aldolase / (4S)-4-hydroxy-2-oxoglutarate aldolase: PG2T_14390.
N-Formylderivatives => Formate. 10-Formyltetrahydrofolate + H2O <=> Formate + Tetrahydrofolate (R00944, EC 3.5.1.10). Catalysed by formyltetrahydrofolate deformylase: PG2T_02600.

Compounds on the reference map, across all species:
Oxygen; CO2; Ammonia; Pyruvate; Acetyl-CoA; L-Glutamate; 2-Oxoglutarate; Hydrogen peroxide; Acetate; Oxaloacetate; Glycine; Succinate; Glyoxylate; Formate; L-Glutamine; L-Serine; Succinyl-CoA; Propanoyl-CoA; Glycerone phosphate; Butanoyl-CoA; (S)-Malate; Citrate; Glycolate; Hydroxypyruvate; 3-Phospho-D-glycerate; Oxalate; D-Glycerate; Glycolaldehyde; Isocitrate; Oxalyl-CoA; Acetoacetyl-CoA; cis-Aconitate; meso-Tartaric acid; 2-Phospho-D-glycerate; (S)-Methylmalonyl-CoA; Formyl-CoA; Crotonoyl-CoA; Pentanoyl-CoA; (R,R)-Tartaric acid; Dihydroxyfumarate; 2-Phosphoglycolate; 4-Hydroxy-2-oxoglutarate; 2-Hydroxy-3-oxopropanoate; D-Ribulose 1,5-bisphosphate; (R)-Methylmalonyl-CoA; Ethylene glycol; Mesaconate; 3-Ethylmalate; 3-Oxalomalate; 3-Propylmalate; Formyl phosphate; 2-Hydroxy-3-oxoadipate; 2-Hydroxy-3-oxosuccinate; trans-2,3-Epoxysuccinate; (R)-3-Hydroxybutanoyl-CoA; L-threo-3-Methylaspartate; L-Malyl-CoA; L-erythro-3-Methylmalyl-CoA; 2-Methylfumaryl-CoA; N-Formylderivatives; (2S)-Ethylmalonyl-CoA; (2S)-Methylsuccinyl-CoA; (2R)-Ethylmalonyl-CoA; D-Ribulose 1-phosphate

This pathway is Glyoxylate and dicarboxylate metabolism - Immundisolibacter cernigliae.
KEGG pathway gbi00630
Class: Metabolism > Carbohydrate metabolism

Modules complete in this genome:
Glycine cleavage system (M00621)

Related pathways:
Glycolysis / Gluconeogenesis; Citrate cycle (TCA cycle); Pentose phosphate pathway; Ascorbate and aldarate metabolism; Fatty acid degradation; Purine metabolism; Alanine, aspartate and glutamate metabolism; Glycine, serine and threonine metabolism; Pyruvate metabolism; Carbon fixation by Calvin cycle; Vitamin B6 metabolism; Nitrogen metabolism
